L-cysteine biosynthesis in Zoogloea dura

Class: Amino-acid biosynthesis. Proteins placed by automatic annotation (unreviewed entries).

Sub-pathway: L-cysteine from L-serine
Step 2 of 2: cysteine synthase (EC 2.5.1.47). Genes: cysM (HHL15_10020, A0A848G1L0), cysK (HHL15_18515, A0A848G9B7), cysK (HHL15_25080, A0A848GEC5)
  O-acetyl-L-serine + hydrogen sulfide = L-cysteine + acetate [RHEA:14829]
